Phospholipid metabolism in Anaplasma centrale str. Israel

Class: Lipid metabolism. Proteins placed by automatic annotation (unreviewed entries).

Member: acyl phosphate:glycerol-3-phosphate acyltransferase (EC 2.3.1.275). Genes: plsY (ACIS_00106, D1ATD2)
  an acyl phosphate + sn-glycerol 3-phosphate = a 1-acyl-sn-glycero-3-phosphate + phosphate [RHEA:34075]
Member: phosphate acyltransferase (EC 2.3.1.274). Genes: plsX (ACIS_00473, D1AU67)
  a fatty acyl-[ACP] + phosphate = an acyl phosphate + holo-[ACP] [RHEA:42292]
